L-leucine biosynthesis in Pandoraea communis

Class: Amino-acid biosynthesis. Proteins placed by automatic annotation (unreviewed entries).

Sub-pathway: L-leucine from 3-methyl-2-oxobutanoate
Step 1 of 4: 2-isopropylmalate synthase (EC 2.3.3.13). Genes: leuA (PCO31111_00142, A0A5E4RGP5), leuA (PCO31111_00949, A0A5E4U1V9)
  3-methyl-2-oxobutanoate + acetyl-CoA + H2O = (2S)-2-isopropylmalate + CoA + H(+) [RHEA:21524]
Step 2 of 4: 3-isopropylmalate dehydratase (EC 4.2.1.33). Genes: leuC (PCO31111_01941, A0A5E4UA18), leuD (PCO31111_01943, A0A5E4UA63)
  (2R,3S)-3-isopropylmalate = (2S)-2-isopropylmalate [RHEA:32287]
Step 3 of 4: 3-isopropylmalate dehydrogenase (EC 1.1.1.85). Genes: leuB (PCO31111_01944, A0A5E4UFF8)
  (2R,3S)-3-isopropylmalate + NAD(+) = 4-methyl-2-oxopentanoate + CO2 + NADH [RHEA:32271]
Step 4 of 4: branched-chain-amino-acid transaminase (EC 2.6.1.42). Genes: PCO31111_00219 (A0A5E4RMU4)
  L-isoleucine + 2-oxoglutarate = (S)-3-methyl-2-oxopentanoate + L-glutamate [RHEA:24801]
  L-valine + 2-oxoglutarate = 3-methyl-2-oxobutanoate + L-glutamate [RHEA:24813]
  L-leucine + 2-oxoglutarate = 4-methyl-2-oxopentanoate + L-glutamate [RHEA:18321]
